MapMan bin: DNA damage response > nonhomologous end-joining (NHEJ) repair
Species: Amborella trichopoda
Database: MapMan bin assignment (PLAZA 5.0)
Identifier: 14.4
Parent bin: DNA damage response
Child terms with annotated genes: DNA damage response > nonhomologous end-joining (NHEJ) repair > Ku70-Ku80 helicase complex (2); DNA damage response > nonhomologous end-joining (NHEJ) repair > KU-helicase-associated DNA exonuclease (WEX) (1); DNA damage response > nonhomologous end-joining (NHEJ) repair > LIG4-XRCC4 ligase complex (2); DNA damage response > nonhomologous end-joining (NHEJ) repair > DNA ligase (LIG6) (1)

DNA damage response > nonhomologous end-joining (NHEJ) repair > Ku70-Ku80 helicase complex (2):
ATR0049G077, ATR0609G005

DNA damage response > nonhomologous end-joining (NHEJ) repair > KU-helicase-associated DNA exonuclease (WEX) (1):
ATR0787G042

DNA damage response > nonhomologous end-joining (NHEJ) repair > LIG4-XRCC4 ligase complex (2):
- ATR0626G236
- ATR0824G049

DNA damage response > nonhomologous end-joining (NHEJ) repair > DNA ligase (LIG6) (1):
- ATR0691G097
